UMP biosynthesis via salvage pathway in Thermoleptolyngbya sichuanensis A183

Class: Pyrimidine metabolism. Proteins placed by automatic annotation (unreviewed entries).

Sub-pathway: UMP from uracil
Step 1 of 1: uracil phosphoribosyltransferase (EC 2.4.2.9). Genes: upp (HPC62_22120, A0A6M8BEC2), upp (HPC62_12375, A0A6M8BFC8)
  UMP + diphosphate = 5-phospho-alpha-D-ribose 1-diphosphate + uracil [RHEA:13017]
